Organism: Tarenaya hassleriana
Source: MapMan bin assignment (PLAZA 5.0)

Genes assigned to this bin (3):
- THA.LOC104805676
- THA.LOC104810013
- THA.LOC104826178

MapMan bin: Protein modification > glycosylation > N-linked glycosylation > paucimannosidic N-glycan formation > beta-N-acetylhexosaminidase (HEXO)
Identifier: 18.1.1.7.1
Parent bin: Protein modification > glycosylation > N-linked glycosylation > paucimannosidic N-glycan formation
